Oxalate degradation in Streptomyces broussonetiae

Class: Metabolic intermediate degradation. Proteins placed by automatic annotation (unreviewed entries).

Sub-pathway: CO(2) and formate from oxalate
Step 1 of 2: formyl-CoA transferase (EC 2.8.3.16). Genes: frc (GQF42_34890, A0A6I6N8V3)
  formyl-CoA + oxalate = oxalyl-CoA + formate [RHEA:16545]
